Heme A biosynthesis in Qingshengfaniella alkalisoli

Class: Porphyrin-containing compound metabolism. Proteins placed by automatic annotation (unreviewed entries).

Sub-pathway: heme A from heme O
Step 1 of 1: heme a synthase (EC 1.17.99.9). Genes: ctaA (FPZ52_04470, A0A5B8I690)
  Fe(II)-heme o + 2 A + H2O = Fe(II)-heme a + 2 AH2 [RHEA:63388]
